Organism: Allofrancisella guangzhouensis. Proteins placed by automatic annotation (unreviewed entries).

Sub-pathway: CTP from cytidine
Step 1 of 3: uridine/cytidine kinase (EC 2.7.1.48). Genes: SD28_03475 (A0A0A8E485)
  cytidine + ATP = CMP + ADP + H(+) [RHEA:24674]
  uridine + ATP = UMP + ADP + H(+) [RHEA:16825]

Pathway: CTP biosynthesis via salvage pathway (pyrimidine metabolism) in Allofrancisella guangzhouensis.
